Valine, leucine, and isoleucine metabolism in Oceanisphaera profunda SM1222
Subsystem of EMBL GEMs Oceanisphaera profunda SM1222, a genome-scale metabolic model of Oceanisphaera profunda SM1222. It holds 16 reactions and 17 genes.
The model file names no subsystems; reactions are grouped by the subsystem or pathway that their identifiers have in BiGG, VMH, KEGG or MetaCyc, so a group may be only a fragment of its pathway.

reaction | equation | compartment | EC | gene rule | PMID
Dihydroxy-acid dehydratase (2,3-dihydroxy-3-methylbutanoate) | (R)-2,3-Dihydroxy-3-methylbutanoate => 3-Methyl-2-oxobutanoate + H2O | cytosol | 4.2.1.9 | WP_087035028.1 or WP_087035852.1 or WP_087036017.1 | -
2-isopropylmalate synthase | 3-Methyl-2-oxobutanoate + Acetyl-CoA + H2O => 3-Carboxy-3-hydroxy-4-methylpentanoate + CoA + H+ | cytosol | 2.3.3.13 | WP_087034819.1 or WP_087035278.1 | -
2-isopropylmalate hydratase | 2-Isopropylmaleate + H2O <=> 3-Carboxy-3-hydroxy-4-methylpentanoate | cytosol | 4.2.1.33 | WP_087035283.1 and WP_087035285.1 | -
Valine transaminase | 2-Oxoglutarate + L-Valine <=> 3-Methyl-2-oxobutanoate + L-Glutamate | cytosol | 2.6.1.6 | WP_087035908.1 | -
Valine-pyruvate aminotransferase | 3-Methyl-2-oxobutanoate + L-Alanine => Pyruvate + L-Valine | cytosol | 2.6.1.66 | WP_087035847.1 | -
2-aceto-2-hydroxybutanoate synthase | 2-Oxobutanoate + H+ + Pyruvate => (S)-2-Aceto-2-hydroxybutanoate + CO2 | cytosol | 2.2.1.6 | (WP_087035274.1 and WP_087035276.1) or (WP_087036015.1 and WP_087038664.1) | -
Ketol-acid reductoisomerase (2-Acetolactate) | (S)-2-Aceto-2-hydroxybutanoate + H+ + NADPH <=> (R)-2,3-Dihydroxy-3-methylpentanoate + NADP+ | cytosol | 1.1.1.86 | WP_087036528.1 | -
Dihydroxy-acid dehydratase (2,3-dihydroxy-3-methylpentanoate) | (R)-2,3-Dihydroxy-3-methylpentanoate => (S)-3-Methyl-2-oxopentanoate + H2O | cytosol | 4.2.1.9 | WP_087035028.1 or WP_087035852.1 or WP_087036017.1 | -
Isoleucine transaminase | 2-Oxoglutarate + L-Isoleucine <=> (S)-3-Methyl-2-oxopentanoate + L-Glutamate | cytosol | 2.6.1.42 | WP_087035908.1 | -
Leucine transaminase | 2-Oxoglutarate + L-Leucine <=> 4-Methyl-2-oxopentanoate + L-Glutamate | cytosol | 2.6.1.67 | WP_087035908.1 | -
Acetolactate synthase | H+ + 2 Pyruvate => (S)-2-Acetolactate + CO2 | cytosol | 2.2.1.6 | (WP_087035274.1 and WP_087035276.1) or (WP_087036015.1 and WP_087038664.1) | -
Ketol-acid reductoisomerase (2,3-dihydroxy-3-methylbutanoate) | (R)-2,3-Dihydroxy-3-methylbutanoate + NADP+ <=> (S)-2-Acetolactate + H+ + NADPH | cytosol | 1.1.1.86 | WP_087036528.1 | -
3-isopropylmalate dehydrogenase | 3-Carboxy-2-hydroxy-4-methylpentanoate + NAD+ => 3-Carboxy-4-methyl-2-oxopentanoate + H+ + NADH | cytosol | 1.1.1.85 | WP_087035280.1 | -
2-Oxo-4-methyl-3-carboxypentanoate decarboxylation | 3-Carboxy-4-methyl-2-oxopentanoate + H+ => 4-Methyl-2-oxopentanoate + CO2 | cytosol | 1.1.1.85 | WP_087035280.1 (can also be spontaneous) | -
3-isopropylmalate dehydratase | 3-Carboxy-2-hydroxy-4-methylpentanoate <=> 2-Isopropylmaleate + H2O | cytosol | 4.2.1.33 | WP_087035283.1 and WP_087035285.1 | -
L-threonine deaminase | L-Threonine => 2-Oxobutanoate + Ammonium | cytosol | 4.3.1.19 | WP_087036019.1 or WP_087038454.1 | -